Organism: Bradyrhizobium erythrophlei. Proteins placed by automatic annotation (unreviewed entries).

Sub-pathway: GMP from guanine
Step 1 of 1: hypoxanthine phosphoribosyltransferase (EC 2.4.2.8); xanthine phosphoribosyltransferase (EC 2.4.2.22). Genes: gpt (SAMN05444170_5519, A0A1M7UKH5)
  GMP + diphosphate = guanine + 5-phospho-alpha-D-ribose 1-diphosphate [RHEA:25424]
  IMP + diphosphate = hypoxanthine + 5-phospho-alpha-D-ribose 1-diphosphate [RHEA:17973]
  XMP + diphosphate = xanthine + 5-phospho-alpha-D-ribose 1-diphosphate [RHEA:10800]

Pathway: GMP biosynthesis via salvage pathway (purine metabolism) in Bradyrhizobium erythrophlei.
